IMP biosynthesis via de novo pathway in Sinorhizobium fredii NGR234

Class: Purine metabolism. Proteins placed by automatic annotation (unreviewed entries).

Sub-pathway: N(1)-(5-phospho-D-ribosyl)glycinamide from 5-phospho-alpha-D-ribose 1-diphosphate
Step 1 of 2: amidophosphoribosyltransferase (EC 2.4.2.14). Genes: purF (NGR_c08750, C3M9A0)
  5-phospho-beta-D-ribosylamine + L-glutamate + diphosphate = 5-phospho-alpha-D-ribose 1-diphosphate + L-glutamine + H2O [RHEA:14905]
Step 2 of 2: phosphoribosylamine--glycine ligase (EC 6.3.4.13). Genes: purD (NGR_c04740, C3MHE2)
  5-phospho-beta-D-ribosylamine + glycine + ATP = N(1)-(5-phospho-beta-D-ribosyl)glycinamide + ADP + phosphate + H(+) [RHEA:17453]

Sub-pathway: N(2)-formyl-N(1)-(5-phospho-D-ribosyl)glycinamide from N(1)-(5-phospho-D-ribosyl)glycinamide (10-formyl THF route)
Step 1 of 1: phosphoribosylglycinamide formyltransferase 1 (EC 2.1.2.2). Genes: purN (NGR_c09320, C3M9F6)
  N(1)-(5-phospho-beta-D-ribosyl)glycinamide + (6R)-10-formyltetrahydrofolate = N(2)-formyl-N(1)-(5-phospho-beta-D-ribosyl)glycinamide + (6S)-5,6,7,8-tetrahydrofolate + H(+) [RHEA:15053]

Sub-pathway: 5-amino-1-(5-phospho-D-ribosyl)imidazole from N(2)-formyl-N(1)-(5-phospho-D-ribosyl)glycinamide
Step 1 of 2: phosphoribosylformylglycinamidine synthase (EC 6.3.5.3). Genes: purS (NGR_c16200, C3MD66)
  N(2)-formyl-N(1)-(5-phospho-beta-D-ribosyl)glycinamide + L-glutamine + ATP + H2O = 2-formamido-N(1)-(5-O-phospho-beta-D-ribosyl)acetamidine + L-glutamate + ADP + phosphate + H(+) [RHEA:17129]
Step 1 of 2: phosphoribosylformylglycinamidine synthase (EC 6.3.5.3); glutaminase (EC 3.5.1.2). Genes: purQ (NGR_c16210, C3MD67)
  N(2)-formyl-N(1)-(5-phospho-beta-D-ribosyl)glycinamide + L-glutamine + ATP + H2O = 2-formamido-N(1)-(5-O-phospho-beta-D-ribosyl)acetamidine + L-glutamate + ADP + phosphate + H(+) [RHEA:17129]
  L-glutamine + H2O = L-glutamate + NH4(+) [RHEA:15889]

Sub-pathway: 5-amino-1-(5-phospho-D-ribosyl)imidazole-4-carboxylate from 5-amino-1-(5-phospho-D-ribosyl)imidazole (N5-CAIR route)
Step 1 of 2: 5-(carboxyamino)imidazole ribonucleotide synthase (EC 6.3.4.18). Genes: purK (NGR_c28310, C3MIL4)
  5-amino-1-(5-phospho-beta-D-ribosyl)imidazole + hydrogencarbonate + ATP = 5-carboxyamino-1-(5-phospho-D-ribosyl)imidazole + ADP + phosphate + 2 H(+) [RHEA:19317]
Step 2 of 2: 5-(carboxyamino)imidazole ribonucleotide mutase (EC 5.4.99.18). Genes: purE (NGR_c28300, C3MIL3)
  5-carboxyamino-1-(5-phospho-D-ribosyl)imidazole + H(+) = 5-amino-1-(5-phospho-D-ribosyl)imidazole-4-carboxylate [RHEA:13193]

Sub-pathway: 5-amino-1-(5-phospho-D-ribosyl)imidazole-4-carboxamide from 5-amino-1-(5-phospho-D-ribosyl)imidazole-4-carboxylate
Step 2 of 2: adenylosuccinate lyase (EC 4.3.2.2). Genes: NGR_c15170 (C3MCK6)
  (2S)-2-[5-amino-1-(5-phospho-beta-D-ribosyl)imidazole-4-carboxamido]succinate = 5-amino-1-(5-phospho-beta-D-ribosyl)imidazole-4-carboxamide + fumarate [RHEA:23920]
  N(6)-(1,2-dicarboxyethyl)-AMP = fumarate + AMP [RHEA:16853]

Sub-pathway: formate from 10-formyl-5,6,7,8-tetrahydrofolate
Step 1 of 1: formyltetrahydrofolate deformylase (EC 3.5.1.10). Genes: purU2 (NGR_b17070, C3KL72), purU3 (NGR_c29940, C3M926), purU4 (NGR_c14420, C3MCD6), purU1 (NGR_b16610, Q6W209)
  (6R)-10-formyltetrahydrofolate + H2O = (6S)-5,6,7,8-tetrahydrofolate + formate + H(+) [RHEA:19833]
